EMBL GEMs Thermocrispum agreste DSM 44070: Transport, extracellular
Organism: Thermocrispum agreste DSM 44070
30 reactions and 17 genes.
The model file names no subsystems; reactions are grouped by the subsystem or pathway that their identifiers have in BiGG, VMH, KEGG or MetaCyc, so a group may be only a fragment of its pathway.

1. Acetoacetate transport via proton symport
   Acetoacetate [extracellular space] + H+ [extracellular space] <=> Acetoacetate [cytosol] + H+ [cytosol]

2. Acetaldehyde reversible transport
   Acetaldehyde [extracellular space] <=> Acetaldehyde [cytosol]
   Genes: none (spontaneous)

3. D arabinose reversible transport
   D Arabinose [extracellular space] <=> D Arabinose [cytosol]

4. L arganine reversible transport via proton symport
   L-Arginine [extracellular space] + H+ [extracellular space] => L-Arginine [cytosol] + H+ [cytosol]
   Genes: WP_084609037.1

5. ARGtiDF
   L-Arginine [extracellular space] <=> L-Arginine [cytosol]
   Genes: WP_084609037.1

6. Benzoate transport (diffusion)
   Benzoate [extracellular space] <=> Benzoate [cytosol]
   Genes: none (spontaneous)

7. Choline transport via proton symport
   Choline [extracellular space] + H+ [extracellular space] <=> Choline [cytosol] + H+ [cytosol]
   Genes: WP_084608828.1 or WP_084609168.1

8. CO2 transporter via diffusion
   CO2 [extracellular space] <=> CO2 [cytosol]
   Genes: none (spontaneous)

9. Ethanolamine transport via diffusion  extracellular
   Ethanolamine [extracellular space] <=> Ethanolamine [cytosol]

10. Glycerol transport via channel
   Glycerol [cytosol] <=> Glycerol [extracellular space]
   Genes: WP_028847099.1

11. Guanine reversible transport via proton symport
   Guanine [extracellular space] + H+ [extracellular space] => Guanine [cytosol] + H+ [cytosol]
   Genes: WP_028847774.1

12. H2O transport via diffusion
   H2O [extracellular space] <=> H2O [cytosol]
   Genes: none (spontaneous)

13. H2St
   Hydrogen sulfide [extracellular space] <=> Hydrogen sulfide [cytosol]
   Genes: none (spontaneous)

14. Hypoxanthine reversible transport via proton symport
   H+ [extracellular space] + Hypoxanthine [extracellular space] => H+ [cytosol] + Hypoxanthine [cytosol]
   Genes: WP_028847774.1

15. L-idonate transport via proton symport, reversible, EC 3.6.3
   H+ [extracellular space] + L-Idonate [extracellular space] <=> H+ [cytosol] + L-Idonate [cytosol]
   Genes: WP_028847840.1

16. Potassium reversible transport  via proton symport
   H+ [extracellular space] + Potassium [extracellular space] => H+ [cytosol] + Potassium [cytosol]
   Genes: WP_028847570.1 or WP_028847879.1 or (WP_028847570.1 and WP_038045096.1)

17. Lactose transport via proton symport
   H+ [extracellular space] + Lactose [extracellular space] <=> H+ [cytosol] + Lactose [cytosol]

18. LYStiDF
   L-Lysine [extracellular space] <=> L-Lysine [cytosol]
   Genes: WP_084609037.1

19. Methanol diffusion
   Methanol [extracellular space] <=> Methanol [cytosol]

20. Sodium proton antiporter  HNA is 11
   Sodium [cytosol] + H+ [extracellular space] => H+ [cytosol] + Sodium [extracellular space]
   Genes: WP_038044552.1 or WP_051309806.1

21. Ammonia reversible transport
   Ammonium [extracellular space] <=> Ammonium [cytosol]
   Genes: WP_028847995.1 (can also be spontaneous)

22. NO transport (diffusion)
   Nitric oxide [extracellular space] <=> Nitric oxide [cytosol]

23. O2 transport  diffusion
   O2 [extracellular space] <=> O2 [cytosol]
   Genes: none (spontaneous)

24. Ornithine transport via diffusion
   Ornithine [extracellular space] <=> Ornithine [cytosol]
   Genes: WP_084609037.1

25. Pantothenate reversible transport via proton symport
   H+ [extracellular space] + (R)-Pantothenate [extracellular space] <=> H+ [cytosol] + (R)-Pantothenate [cytosol]
   Genes: WP_028847910.1

26. L proline reversible transport via proton symport
   H+ [extracellular space] + L-Proline [extracellular space] <=> H+ [cytosol] + L-Proline [cytosol]
   Genes: WP_084608911.1

27. Pyridoxine transport via diffusion
   Pyridoxine [extracellular space] <=> Pyridoxine [cytosol]

28. Spermidine transport out via proton antiport
   Spermidine [cytosol] + H+ [extracellular space] => H+ [cytosol] + Spermidine [extracellular space]
   Genes: WP_084609186.1

29. Succinate transport via proton symport
   H+ [extracellular space] + Succinate [extracellular space] <=> H+ [cytosol] + Succinate [cytosol]
   Genes: WP_028848868.1 or WP_084608899.1

30. Xanthine reversible transport
   Xanthine [extracellular space] <=> Xanthine [cytosol]

Genes: WP_084609037.1, WP_084608828.1, WP_084609168.1, WP_028847099.1, WP_028847774.1, WP_028847840.1, WP_028847570.1, WP_028847879.1, WP_038045096.1, WP_038044552.1, WP_051309806.1, WP_028847995.1, WP_028847910.1, WP_084608911.1, WP_084609186.1, WP_028848868.1, WP_084608899.1